Urea degradation in Neohortaea acidophila

Class: Nitrogen metabolism. Proteins placed by automatic annotation (unreviewed entries).

Sub-pathway: CO(2) and NH(3) from urea (urease route)
Step 1 of 1: urease (EC 3.5.1.5). Genes: BDY17DRAFT_324423 (A0A6A6PUE7)
  urea + 2 H2O + H(+) = hydrogencarbonate + 2 NH4(+) [RHEA:20557]
